Organism: Natrinema salaciae. Proteins placed by automatic annotation (unreviewed entries).

Sub-pathway: UMP from uracil
Step 1 of 1: uracil phosphoribosyltransferase (EC 2.4.2.9). Genes: upp (SAMN04489841_2292, A0A1H9IPR4)
  UMP + diphosphate = 5-phospho-alpha-D-ribose 1-diphosphate + uracil [RHEA:13017]

Sub-pathway: UMP from uridine
Step 1 of 1: uridine/cytidine kinase (EC 2.7.1.48). Genes: SAMN04489841_2982 (A0A1H9LIL4)
  cytidine + ATP = CMP + ADP + H(+) [RHEA:24674]
  uridine + ATP = UMP + ADP + H(+) [RHEA:16825]

Pathway: UMP biosynthesis via salvage pathway (pyrimidine metabolism) in Natrinema salaciae.
